L-phenylalanine biosynthesis II

Organism: Cucumis sativus
Source: CucumberCyc enzyme list, placed on PMN pathways by enzyme name (computationally predicted pathway/genome database)

Identifier: PWY-3462
Pathway class: L-phenylalanine Biosynthesis
Part of: superpathway of L-phenylalanine and L-tyrosine biosynthesis
Evidence in the reference record: computational

Summary (from the reference record of this pathway):
The three aromatic amino acids, tryptophan, tyrosine, and phenylalanine, derived from the common precursor chorismate, are not only constituents of proteins but also precursors of many secondary metabolites found in plants. There are two possible routes to synthesize phenylalanine from the intermediate prephenate: via arogenate by the activity of prephenate aminotransferase or via phenylpyruvate by the activity of prephenate dehydratase. The phenylpyruvate route has been confirmed in many microorganisms including E.coli and yeast. However, compiling evidence suggests that many plants employ the arogenate route. There is so far no evidence for the phenylpyruvate route in plants. Prephenate dehydratase has never been detected in any plants. Yet, the two alternative routes have been reported co-exist in many microorganisms. Arogenate is the branch-point and the immediate precursor for the synthesis of both tyrosine and phenylalanine. Arogenate dehydratase is the key enzyme channeling arogenate towards phenylalanine synthesis. Its activity is strongly feedback inhibited by phenylalanine.

Steps:
1. chorismate => prephenate (EC 5.4.99.5; CHORISMATEMUT-RXN)
   enzyme: chorismate mutase, encoded by Cucsa.338470, Cucsa.158010, Cucsa.271530
2. prephenate + L-glutamate <=> L-arogenate + 2-oxoglutarate (EC 2.6.1.79; PREPHENATE-TRANSAMINE-RXN)
   no enzyme is linked to this step in the database
3. H+ + L-arogenate => CO2 + H2O + L-phenylalanine (EC 4.2.1.91; CARBOXYCYCLOHEXADIENYL-DEHYDRATASE-RXN)
   enzyme: arogenate dehydratase, encoded by Cucsa.045180, Cucsa.200040, Cucsa.200050, Cucsa.052640, Cucsa.072650, Cucsa.385350

Genes (9): Cucsa.338470, Cucsa.158010, Cucsa.271530, Cucsa.045180, Cucsa.200040, Cucsa.200050, Cucsa.052640, Cucsa.072650, Cucsa.385350
